Malonyl-CoA biosynthesis in Micromonospora olivasterospora

Class: Lipid metabolism. Proteins placed by automatic annotation (unreviewed entries).

Sub-pathway: malonyl-CoA from acetyl-CoA
Step 1 of 1: acetyl-CoA carboxytransferase (EC 2.1.3.15). Genes: accA (JD77_05066, A0A562IGC2)
  N(6)-carboxybiotinyl-L-lysyl-[protein] + acetyl-CoA = N(6)-biotinyl-L-lysyl-[protein] + malonyl-CoA [RHEA:54728]
